Corynebacterium-Pseudopelargi (paromita98/RECONSTRUCTION-OF-GENOME-SCALE-METABOLIC-MODEL): mannitol degradation II
Organism: Corynebacterium pseudopelargi
3 reactions and 1 gene.

1. ATP:D-mannose 6-phosphotransferase (rxn00975_c0), EC 2.7.1.7
   ATP + D-Mannose -> H+ + ADP + D-mannose-6-phosphate  (cytosol)

2. D-mannose-6-phosphate aldose-ketose-isomerase (rxn00559_c0), EC 5.3.1.8
   D-mannose-6-phosphate <-> D-fructose-6-phosphate  (cytosol)
   Genes: NZ_CP033898_1_1817575_1816442

3. D-mannose-6-phosphate aldose-ketose-isomerase (rxn15270_c0), EC 5.3.1.8
   D-mannose-6-phosphate <-> 6-O-phosphonato-beta-D-fructofuranose  (cytosol)
   Genes: NZ_CP033898_1_1817575_1816442